A KEGG organism pathway
Organism: Saccharopolyspora erythraea (Prokaryotes > Bacteria > Actinomycetota > Saccharopolyspora)
Derived from the reference map by orthology, which does not show that the pathway is active here.

## Genes
rpsA (SACE_5431): 30S ribosomal protein S1 [K02945]
rpsB (SACE_6038): 30S ribosomal protein S2 [K02967]
rpsC (SACE_6830): 30S ribosomal protein S3 [K02982]
rpsD (SACE_6804): 30S ribosomal protein S4 [K02986]
rpsE (SACE_6819): 30S ribosomal protein S5 [K02988]
rpsF (SACE_7351): 30S ribosomal protein S6 [K02990]
rpsG (SACE_6840): 30S ribosomal protein S7 [K02992]
rpsH (SACE_6822): 30S ribosomal protein S8 [K02994]
rpsI (SACE_6780): 30S ribosomal protein S9 [K02996]
rpsJ (SACE_6837): 30S ribosomal protein S10 [K02946]
rpsK (SACE_6805): 30S ribosomal subunit protein S11 [K02948]
rpsL (SACE_6841): 30S ribosomal protein S12 [K02950]
rpsM (SACE_6806): 30S ribosomal protein S13 [K02952]
rpsN (SACE_6823): 30S ribosomal protein S14 [K02954]
rpsN (SACE_0752): 30S ribosomal protein S14 [K02954]
rpsO (SACE_5915): 30S ribosomal protein S15 [K02956]
rpsP (SACE_6053): 30S ribosomal protein S16 [K02959]
rpsQ (SACE_6827): 30S ribosomal protein S17 [K02961]
rpsR (SACE_7349): 30S ribosomal subunit protein S18 [K02963]
rpsR2 (SACE_0751): 30S ribosomal protein S18 [K02963]
rpsS (SACE_6832): 30S ribosomal protein S19 [K02965]
rpsT (SACE_1439): 30S ribosomal protein S20 [K02968]
rplA (SACE_6870): 50S ribosomal protein L1 [K02863]
rplB (SACE_6833): 50S ribosomal protein L2 [K02886]
rplC (SACE_6836): 50S ribosomal protein L3 [K02906]
rplD (SACE_6835): 50S ribosomal protein L4 [K02926]
rplE (SACE_6824): 50S ribosomal protein L5 [K02931]
rplF (SACE_6821): 50S ribosomal protein L6 [K02933]
rplL (SACE_6867): 50S ribosomal protein L7/L12 [K02935]
rplI (SACE_7348): 50S ribosomal protein L9 [K02939]
rplJ (SACE_6868): 50S ribosomal protein L10 [K02864]
rplK (SACE_6871): 50S ribosomal protein L11 [K02867]
rplM (SACE_6781): 50S ribosomal protein L13 [K02871]
rplN (SACE_6826): 50S ribosomal protein L14 [K02874]
rplO (SACE_6817): 50S ribosomal protein L15 [K02876]
rplP (SACE_6829): 50S ribosomal protein L16 [K02878]
rplQ (SACE_6802): 50S ribosomal protein L17 [K02879]
rplR (SACE_6820): 50S ribosomal protein L18 [K02881]
rplS (SACE_6049): 50S ribosomal protein L19 [K02884]
rplT (SACE_5279): 50S ribosomal subunit protein L20 [K02887]
rplU (SACE_1414): 50S ribosomal protein L21 [K02888]
rplV (SACE_6831): 50S ribosomal protein L22 [K02890]
rplW (SACE_6834): 50S ribosomal protein L23 [K02892]
rplX (SACE_6825): 50S ribosomal protein L24 [K02895]
rplY (SACE_0811): 50S ribosomal protein L25 [K02897]
rpmA (SACE_1415): 50S ribosomal protein L27 [K02899]
rpmB2 (SACE_6123): 50S ribosomal protein L28 [K02902]
rpmB (SACE_0754): 50S ribosomal protein L28 [K02902]
rpmC (SACE_6828): 50S ribosomal protein L29 [K02904]
rpmD (SACE_6818): 50S ribosomal protein L30 [K02907]
rpmE (SACE_6293): 50S ribosomal protein L31 [K02909]
rpmE (SACE_0756): 50S ribosomal protein L31 type B-2 [K02909]
SACE_0757: 50S ribosomal protein L32 [K02911]
SACE_6101: ribosomal protein S32, bacterial and organelle form [K02911]
rpmG (SACE_6877): 50S ribosomal protein L33 type 2 [K02913]
rpmG (SACE_0753): 50S ribosomal protein L33 [K02913]
rpmH (SACE_7397): 50S ribosomal protein L34 [K02914]
rpmI (SACE_5280): 50S ribosomal protein L35 [K02916]
rpmJ (SACE_6807): 50S ribosomal protein L36 [K02919]
SACE_4627: hypothetical protein [K02919]
16S_rRNA (SACE_8101): 16S ribosomal RNA [K01977]
16S_rRNA (SACE_8105): 16S ribosomal RNA [K01977]
16S_rRNA (SACE_8116): 16S ribosomal RNA [K01977]
16S_rRNA (SACE_8112): 16S ribosomal RNA [K01977]
5S_rRNA (SACE_8104): 5S ribosomal RNA [K01985]
5S_rRNA (SACE_8108): 5S ribosomal RNA [K01985]
5S_rRNA (SACE_8113): 5S ribosomal RNA [K01985]
5S_rRNA (SACE_8109): 5S ribosomal RNA [K01985]

This pathway is Ribosome - Saccharopolyspora erythraea.
KEGG pathway sen03010
Class: Genetic Information Processing > Translation
